Peptidoglycan biosynthesis in Anaerococcus hydrogenalis ACS-025-V-Sch4

Class: Cell wall biogenesis. Proteins placed by automatic annotation (unreviewed entries).

Member: D-alanine--D-alanine ligase (EC 6.3.2.4). Genes: ddl (HMPREF9246_0135, F0H336)
  2 D-alanine + ATP = D-alanyl-D-alanine + ADP + phosphate + H(+) [RHEA:11224]
Member: UDP-N-acetylmuramate dehydrogenase (EC 1.3.1.98). Genes: murB (HMPREF9246_0220, F0H261)
  UDP-N-acetyl-alpha-D-muramate + NADP(+) = UDP-N-acetyl-3-O-(1-carboxyvinyl)-alpha-D-glucosamine + NADPH + H(+) [RHEA:12248]
Member: glutamate racemase (EC 5.1.1.3). Genes: murI (HMPREF9246_1187, F0H0H1)
  L-glutamate = D-glutamate [RHEA:12813]
Member: UDP-N-acetylmuramoyl-L-alanine--D-glutamate ligase (EC 6.3.2.9). Genes: murD (HMPREF9246_1779, F0H0W2)
  UDP-N-acetyl-alpha-D-muramoyl-L-alanine + D-glutamate + ATP = UDP-N-acetyl-alpha-D-muramoyl-L-alanyl-D-glutamate + ADP + phosphate + H(+) [RHEA:16429]
Member: UDP-N-acetylglucosamine 1-carboxyvinyltransferase (EC 2.5.1.7). Genes: murA (HMPREF9246_1742, F0H0S6)
  phosphoenolpyruvate + UDP-N-acetyl-alpha-D-glucosamine = UDP-N-acetyl-3-O-(1-carboxyvinyl)-alpha-D-glucosamine + phosphate [RHEA:18681]
Member: UDP-N-acetylmuramate--L-alanine ligase (EC 6.3.2.8). Genes: murC (HMPREF9246_0682, F0GZK0)
  UDP-N-acetyl-alpha-D-muramate + L-alanine + ATP = UDP-N-acetyl-alpha-D-muramoyl-L-alanine + ADP + phosphate + H(+) [RHEA:23372]
Member: UDP-N-acetylmuramoyl-tripeptide--D-alanyl-D-alanine ligase (EC 6.3.2.10). Genes: murF (HMPREF9246_0136, F0H337)
  D-alanyl-D-alanine + UDP-N-acetyl-alpha-D-muramoyl-L-alanyl-gamma-D-glutamyl-meso-2,6-diaminopimelate + ATP = UDP-N-acetyl-alpha-D-muramoyl-L-alanyl-gamma-D-glutamyl-meso-2,6-diaminopimeloyl-D-alanyl-D-alanine + ADP + phosphate + H(+) [RHEA:28374]
Member: phospho-N-acetylmuramoyl-pentapeptide-transferase (EC 2.7.8.13). Genes: mraY (HMPREF9246_1780, F0H0W3)
  UDP-N-acetyl-alpha-D-muramoyl-L-alanyl-gamma-D-glutamyl-meso-2,6-diaminopimeloyl-D-alanyl-D-alanine + di-trans,octa-cis-undecaprenyl phosphate = di-trans,octa-cis-undecaprenyl diphospho-N-acetyl-alpha-D-muramoyl-L-alanyl-D-glutamyl-meso-2,6-diaminopimeloyl-D-alanyl-D-alanine + UMP [RHEA:28386]
Member: undecaprenyldiphospho-muramoylpentapeptide beta-N-acetylglucosaminyltransferase (EC 2.4.1.227). Genes: murG (HMPREF9246_1778, F0H0W1)
  di-trans,octa-cis-undecaprenyl diphospho-N-acetyl-alpha-D-muramoyl-L-alanyl-D-glutamyl-meso-2,6-diaminopimeloyl-D-alanyl-D-alanine + UDP-N-acetyl-alpha-D-glucosamine = di-trans,octa-cis-undecaprenyl diphospho-[N-acetyl-alpha-D-glucosaminyl-(1->4)]-N-acetyl-alpha-D-muramoyl-L-alanyl-D-glutamyl-meso-2,6-diaminopimeloyl-D-alanyl-D-alanine + UDP + H(+) [RHEA:31227]
Member: lipid II isoglutaminyl synthase (glutamine-hydrolyzing) (EC 6.3.5.13); glutaminase (EC 3.5.1.2). Genes: gatD (HMPREF9246_0696, F0GZL4)
  beta-D-GlcNAc-(1->4)-Mur2Ac(oyl-L-Ala-gamma-D-Glu-L-Lys-D-Ala-D-Ala)-di-trans,octa-cis-undecaprenyl diphosphate + L-glutamine + ATP + H2O = beta-D-GlcNAc-(1->4)-Mur2Ac(oyl-L-Ala-D-isoglutaminyl-L-Lys-D-Ala-D-Ala)-di-trans,octa-cis-undecaprenyl diphosphate + L-glutamate + ADP + phosphate + H(+) [RHEA:57928]
  L-glutamine + H2O = L-glutamate + NH4(+) [RHEA:15889]
Member: lipid II isoglutaminyl synthase (glutamine-hydrolyzing) (EC 6.3.5.13). Genes: murT (HMPREF9246_0697, F0GZL5)
  beta-D-GlcNAc-(1->4)-Mur2Ac(oyl-L-Ala-gamma-D-Glu-L-Lys-D-Ala-D-Ala)-di-trans,octa-cis-undecaprenyl diphosphate + L-glutamine + ATP + H2O = beta-D-GlcNAc-(1->4)-Mur2Ac(oyl-L-Ala-D-isoglutaminyl-L-Lys-D-Ala-D-Ala)-di-trans,octa-cis-undecaprenyl diphosphate + L-glutamate + ADP + phosphate + H(+) [RHEA:57928]
  beta-D-GlcNAc-(1->4)-Mur2Ac(oyl-L-Ala-gamma-D-O-P-Glu-L-Lys-D-Ala-D-Ala)-di-trans,octa-cis-undecaprenyl diphosphate + NH4(+) = beta-D-GlcNAc-(1->4)-Mur2Ac(oyl-L-Ala-D-isoglutaminyl-L-Lys-D-Ala-D-Ala)-di-trans,octa-cis-undecaprenyl diphosphate + phosphate + H(+) [RHEA:57932]
  beta-D-GlcNAc-(1->4)-Mur2Ac(oyl-L-Ala-gamma-D-Glu-L-Lys-D-Ala-D-Ala)-di-trans,octa-cis-undecaprenyl diphosphate + ATP = beta-D-GlcNAc-(1->4)-Mur2Ac(oyl-L-Ala-gamma-D-O-P-Glu-L-Lys-D-Ala-D-Ala)-di-trans,octa-cis-undecaprenyl diphosphate + ADP [RHEA:59488]
Other members. Genes: HMPREF9246_1026 (F0GYF3), HMPREF9246_1145 (F0H0D2), mviN (HMPREF9246_1183, F0H0G7), murE (HMPREF9246_1462, F0H1I7)
